Organism: Acer truncatum
Source: MapMan bin assignment (PLAZA 5.0)

Genes assigned to this bin (1):
- Atru.chr2.2390

MapMan bin: DNA damage response > homologous recombination repair (HR) > Smc5-Smc6 complex > NSE2-SMC5-SMC6 subcomplex > SUMO-ligase component HYP2/NSE2
Identifier: 14.3.6.1.3
Parent bin: DNA damage response > homologous recombination repair (HR) > Smc5-Smc6 complex > NSE2-SMC5-SMC6 subcomplex
